Pentose phosphate pathway in Gottschalkia purinilytica

Class: Carbohydrate degradation. Proteins placed by automatic annotation (unreviewed entries).

Sub-pathway: D-glyceraldehyde 3-phosphate and beta-D-fructose 6-phosphate from D-ribose 5-phosphate and D-xylulose 5-phosphate (non-oxidative stage)
Step 2 of 3: transaldolase (EC 2.2.1.2). Genes: tal (CLPU_2c01990, A0A0L0WE40)
  D-sedoheptulose 7-phosphate + D-glyceraldehyde 3-phosphate = D-erythrose 4-phosphate + beta-D-fructose 6-phosphate [RHEA:17053]
